KBase model GCF_000231015.2: Oxidative Phosphorylation
Organism: Desulfurococcus amylolyticus DSM 16532
4 reactions and 3 genes.
The model file names no subsystems; reactions are grouped by the subsystem or pathway that their identifiers have in BiGG, VMH, KEGG or MetaCyc, so a group may be only a fragment of its pathway.

- 2 H+ [cytosol] + H2 [cytosol] + Ubiquinone-8 [cytosol] <=> 2 H+ [extracellular space] + Ubiquinol-8 [cytosol]. hydrogenase (ubiquinone-8: 2 protons) (EC 1.18.99.1), encoded by DESFE_RS05685 and DESFE_RS05680.
- NADH [cytosol] + 3.8 H+ [cytosol] + 2-Demethylmenaquinone 8 [cytosol] <=> NAD [cytosol] + 2.8 H+ [extracellular space] + 2-Demethylmenaquinol 8 [cytosol]. NADH dehydrogenase (demethylmenaquinone-8 & 2.8 protons) (EC 1.6.5.3), encoded by DESFE_RS03085.
- NADH [cytosol] + 3 H+ [cytosol] + Menaquinone 8 [cytosol] => NAD [cytosol] + 2 H+ [extracellular space] + Menaquinol 8 [cytosol]. NADH dehydrogenase (menaquinone-8 & 2 protons) (EC 1.6.5.3), encoded by DESFE_RS03085.
- 2 H+ [cytosol] + Nitrate [cytosol] + Menaquinol 8 [cytosol] => H2O [cytosol] + 2 H+ [extracellular space] + Nitrite [cytosol] + Menaquinone 8 [cytosol]. Nitrate reductase (Menaquinol-8), no gene assigned.